Phosphatidylethanolamine biosynthesis in Acinetobacter genomosp. 33YU

Class: Phospholipid metabolism. Proteins placed by automatic annotation (unreviewed entries).

Sub-pathway: phosphatidylethanolamine from CDP-diacylglycerol
Step 2 of 2: phosphatidylserine decarboxylase (EC 4.1.1.65). Genes: psd (AC058_05460, A0A1V2UZA5)
  a 1,2-diacyl-sn-glycero-3-phospho-L-serine + H(+) = a 1,2-diacyl-sn-glycero-3-phosphoethanolamine + CO2 [RHEA:20828]
